Organism: Calamus simplicifolius
Source: MapMan bin assignment (PLAZA 5.0)

Genes assigned to this bin (2):
- CALSI_Maker00044841
- CALSI_Maker00005249

MapMan bin: Solute transport > carrier-mediated transport > TOC superfamily > transport protein (NiCoT)
Identifier: 24.2.6.3
Parent bin: Solute transport > carrier-mediated transport > TOC superfamily
